Pyridoxal phosphate biosynthesis in Cylindrospermopsis raciborskii N8

Genome GCF_018139025.1 (Cyanobacteriota); 4 of 8 orthologous groups present.

- dxs, Deoxyxylulose-5-phosphate synthase (COG1154; EC 2.2.1.7): J9B92_RS09650 (WP_211941664.1, 630 aa)
- pdxA, 4-hydroxy-L-threonine phosphate dehydrogenase PdxA (COG1995; EC 1.1.1.262): J9B92_RS17040 (WP_115539420.1, 355 aa)
- pdxJ, Pyridoxine 5'-phosphate synthase PdxJ (COG0854; EC 2.6.99.2): J9B92_RS06885 (WP_006278692.1, 238 aa)
- pdxH, Pyridoxine/pyridoxamine 5'-phosphate oxidase (COG0259; EC 1.4.3.5): J9B92_RS05815 (WP_006277576.1, 214 aa)
Not found in this genome: PdxB (COG1052), pdxK (COG2240), SNZ1 (COG0214), SNZ2 (COG0311)
